Pyruvate fermentation in Caviibacterium pharyngocola

Class: Fermentation. Proteins placed by automatic annotation (unreviewed entries).

Sub-pathway: formate from pyruvate
Step 1 of 1: formate C-acetyltransferase (EC 2.3.1.54). Genes: pflB (CVP04_01735, A0A2M8RY74)
  formate + acetyl-CoA = pyruvate + CoA [RHEA:11844]
